Organism: Pseudomonas brassicacearum. Proteins placed by automatic annotation (unreviewed entries).

Sub-pathway: L-methionine from S-methyl-5-thio-alpha-D-ribose 1-phosphate
Step 1 of 6: S-methyl-5-thioribose-1-phosphate isomerase (EC 5.3.1.23). Genes: mtnA (BK659_20770, A0A423H3A6), mtnA (BK660_06675, A0A423IBU0)
  5-(methylsulfanyl)-alpha-D-ribose 1-phosphate = 5-(methylsulfanyl)-D-ribulose 1-phosphate [RHEA:19989]
  5-deoxy-alpha-D-ribose 1-phosphate = 5-deoxy-D-ribulose 1-phosphate [RHEA:61296]
Step 2 of 6: methylthioribulose 1-phosphate dehydratase (EC 4.2.1.109). Genes: mtnB (BK659_20605, A0A423H3H8), mtnB (BK660_15905, A0A423I579)
  5-(methylsulfanyl)-D-ribulose 1-phosphate = 5-methylsulfanyl-2,3-dioxopentyl phosphate + H2O [RHEA:15549]
Step 3 of 6: acireductone synthase (EC 3.1.3.77). Genes: mtnC (BK659_20615, A0A423H3A7), mtnC (BK660_15915, A0A423I525)
  5-methylsulfanyl-2,3-dioxopentyl phosphate + H2O = 1,2-dihydroxy-5-(methylsulfanyl)pent-1-en-3-one + phosphate [RHEA:21700]
Step 5 of 6: acireductone dioxygenase (Fe(2+)-requiring) (EC 1.13.11.54); acireductone dioxygenase (Ni(2+)-requiring) (EC 1.13.11.53). Genes: mtnD (BK659_20610, A0A423H371), mtnD (BK660_15910, A0A423I4Y1)
  1,2-dihydroxy-5-(methylsulfanyl)pent-1-en-3-one + O2 = 4-methylsulfanyl-2-oxobutanoate + formate + 2 H(+) [RHEA:24504]
  1,2-dihydroxy-5-(methylsulfanyl)pent-1-en-3-one + O2 = 3-(methylsulfanyl)propanoate + CO + formate + 2 H(+) [RHEA:14161]

Pathway: L-methionine biosynthesis via salvage pathway (amino-acid biosynthesis) in Pseudomonas brassicacearum.
